MapMan bin: Protein modification > phosphorylation > CMGC protein kinase superfamily > protein kinase (STN)
Species: Chenopodium quinoa
Database: MapMan bin assignment (PLAZA 5.0)
Identifier: 18.4.3.8
Parent bin: Protein modification > phosphorylation > CMGC protein kinase superfamily

Genes assigned to this bin (3):
- LOC110691269 (serine/threonine-protein kinase STN7, chloroplastic-like)
- LOC110720025 (serine/threonine-protein kinase STN7, chloroplastic-like)
- LOC110731641 (serine/threonine-protein kinase STN8, chloroplastic)
